Inositol phosphate metabolism - Vairimorpha necatrix
KEGG pathway vnx00562
Organism: Vairimorpha necatrix (Eukaryotes > Fungi > Fungi incertae sedis > Microsporidia)
Projected from a reference pathway through KEGG orthologs, so not all of it need apply to this organism.
Only part of this genome's gene assignments is listed here.
Class: Metabolism > Carbohydrate metabolism

Reactions
1-Phosphatidyl-D-myo-inositol => 1-Phosphatidyl-1D-myo-inositol 4-phosphate. ATP + 1-Phosphatidyl-D-myo-inositol <=> ADP + 1-Phosphatidyl-1D-myo-inositol 4-phosphate (R03361, EC 2.7.1.67). Catalysed by phosphatidylinositol 4-kinase B: VNE69_10129.
